Organism: Candidatus Mikella endobia. Proteins placed by automatic annotation (unreviewed entries).

Member: enoyl-[acyl-carrier-protein] reductase (NADH) (EC 1.3.1.9). Genes: fabI (PMARG_ME00134, A0A143WQ14)
  a 2,3-saturated acyl-[ACP] + NAD(+) = a (2E)-enoyl-[ACP] + NADH + H(+) [RHEA:10240]

Pathway: biotin biosynthesis (cofactor biosynthesis) in Candidatus Mikella endobia.
